Transport, extracellular in Desulfacinum hydrothermale DSM 13146
Subsystem of EMBL GEMs Desulfacinum hydrothermale DSM 13146, a genome-scale metabolic model of Desulfacinum hydrothermale DSM 13146. It holds 29 reactions and 8 genes.
The model file names no subsystems; reactions are grouped by the subsystem or pathway that their identifiers have in BiGG, VMH, KEGG or MetaCyc, so a group may be only a fragment of its pathway.

1. 4 aminobutyrate reversible transport in via proton symport (ABUTt2r)
   4-Aminobutanoate [extracellular space] + H+ [extracellular space] <=> 4-Aminobutanoate [cytosol] + H+ [cytosol]

2. Acetaldehyde reversible transport (ACALDt)
   Acetaldehyde [extracellular space] <=> Acetaldehyde [cytosol]
   Genes: none (spontaneous)

3. Alpha ketoglutaratemalate transporter (AKGMAL)
   2-Oxoglutarate [cytosol] + L-Malate [extracellular space] <=> L-Malate [cytosol] + 2-Oxoglutarate [extracellular space]

4. L alanine reversible transport via proton symport (ALAt2r)
   L-Alanine [extracellular space] + H+ [extracellular space] <=> L-Alanine [cytosol] + H+ [cytosol]
   Genes: WP_084058995.1

5. Alanine-Sodium symporter (ALAt4)
   L-Alanine [extracellular space] + Sodium [extracellular space] => L-Alanine [cytosol] + Sodium [cytosol]
   Genes: WP_084058995.1

6. D arabinose reversible transport (ARAB_Dt)
   D Arabinose [extracellular space] <=> D Arabinose [cytosol]

7. Benzoate transport (diffusion) (BZt)
   Benzoate [extracellular space] <=> Benzoate [cytosol]
   Genes: none (spontaneous)

8. Choline transport via proton symport (CHLt2)
   Choline [extracellular space] + H+ [extracellular space] <=> Choline [cytosol] + H+ [cytosol]

9. CO2 transporter via diffusion (CO2t)
   CO2 [extracellular space] <=> CO2 [cytosol]
   Genes: none (spontaneous)

10. Deoxyadenosine transport in via proton symport (DADNt2)
   Deoxyadenosine [extracellular space] + H+ [extracellular space] => Deoxyadenosine [cytosol] + H+ [cytosol]
   Genes: WP_084057935.1

11. Deoxycytidine transport in via proton symport (DCYTt2)
   Deoxycytidine [extracellular space] + H+ [extracellular space] => Deoxycytidine [cytosol] + H+ [cytosol]
   Genes: WP_084057935.1

12. Deoxyuridine transport in via proton symport (DURIt2)
   Deoxyuridine [extracellular space] + H+ [extracellular space] => Deoxyuridine [cytosol] + H+ [cytosol]
   Genes: WP_084057935.1

13. Ethanolamine transport via diffusion  extracellular (ETHAt)
   Ethanolamine [extracellular space] <=> Ethanolamine [cytosol]

14. Glycine reversible transport via proton symport (GLYt2r)
   Glycine [extracellular space] + H+ [extracellular space] <=> Glycine [cytosol] + H+ [cytosol]
   Genes: WP_084058995.1

15. H2O transport via diffusion (H2Ot)
   H2O [extracellular space] <=> H2O [cytosol]
   Genes: none (spontaneous)

16. H2St
   Hydrogen sulfide [extracellular space] <=> Hydrogen sulfide [cytosol]
   Genes: none (spontaneous)

17. Potassium reversible transport  via proton symport (Kt2r)
   H+ [extracellular space] + Potassium [extracellular space] => H+ [cytosol] + Potassium [cytosol]
   Genes: WP_084058363.1

18. Ammonia reversible transport (NH4t)
   Ammonium [extracellular space] <=> Ammonium [cytosol]
   Genes: WP_084057243.1 (can also be spontaneous)

19. NMN transport via NMN glycohydrolase (NMNt7), EC 3.2.2.14
   H2O [cytosol] + NMN [extracellular space] => H+ [cytosol] + Nicotinamide [cytosol] + Alpha-D-Ribose 5-phosphate [cytosol]

20. NO transport (diffusion) (NOt)
   Nitric oxide [extracellular space] <=> Nitric oxide [cytosol]

21. O2 transport  diffusion (O2t)
   O2 [extracellular space] <=> O2 [cytosol]
   Genes: none (spontaneous)

22. Phosphate reversible transport via symport (PIt2r)
   H+ [extracellular space] + Phosphate [extracellular space] <=> H+ [cytosol] + Phosphate [cytosol]
   Genes: WP_084056425.1 or WP_084058803.1

23. SO4t4 2 (SO4t4_2)
   2 Sodium [extracellular space] + Sulfate [extracellular space] => 2 Sodium [cytosol] + Sulfate [cytosol]
   Genes: WP_084058841.1

24. Spermidine transport out via proton antiport (SPMDt3)
   Spermidine [cytosol] + H+ [extracellular space] => H+ [cytosol] + Spermidine [extracellular space]

25. Succinate transport via proton symport (SUCCt2r)
   H+ [extracellular space] + Succinate [extracellular space] <=> H+ [cytosol] + Succinate [cytosol]

26. Thiamine transport in via proton symport (THMt2)
   H+ [extracellular space] + Thiamin [extracellular space] => H+ [cytosol] + Thiamin [cytosol]

27. Uracil transport via facilated diffusion (URAt)
   Uracil [extracellular space] <=> Uracil [cytosol]
   Genes: WP_084057897.1

28. Urea transport via facilitate diffusion (UREAt)
   Urea [extracellular space] <=> Urea [cytosol]

29. Uridine transport in via proton symport (URIt2)
   H+ [extracellular space] + Uridine [extracellular space] => H+ [cytosol] + Uridine [cytosol]
   Genes: WP_084057935.1